Pathway: Glycerolipid metabolism - Komagataella phaffii
KEGG pathway ppa00561
Organism: Komagataella phaffii (Eukaryotes > Fungi > Ascomycetes > Pichiomycetes)
Genes are placed on KEGG's reference pathway by orthology. The organism may not use every step.
Class: Metabolism > Lipid metabolism

Acylglycerol degradation (module M00098, complete in this genome)
Step 1: Triacylglycerol => 1,2-Diacyl-sn-glycerol. Triacylglycerol + H2O <=> 1,2-Diacyl-sn-glycerol + Fatty acid (R02250, EC 3.1.1.3). Catalysed by triacylglycerol lipase: PAS_chr2-1_0794; TAG lipase / steryl ester hydrolase / phospholipase A2 / LPA acyltransferase: PAS_chr2-1_0466; TAG lipase / lysophosphatidylethanolamine acyltransferase: PAS_chr2-1_0279; lipase ATG15: PAS_chr1-1_0465.
Step 2: 1,2-Diacyl-sn-glycerol => 1-Acylglycerol. 1,2-Diacyl-sn-glycerol + H2O <=> 1-Acylglycerol + Fatty acid (R02687, EC 3.1.1.3). Catalysed by triacylglycerol lipase: PAS_chr2-1_0794; TAG lipase / steryl ester hydrolase / phospholipase A2 / LPA acyltransferase: PAS_chr2-1_0466; TAG lipase / lysophosphatidylethanolamine acyltransferase: PAS_chr2-1_0279; lipase ATG15: PAS_chr1-1_0465.
Step 3: 1-Acylglycerol => Glycerol. 1-Acylglycerol + H2O <=> Glycerol + Fatty acid (R01351, EC 3.1.1.23). Catalysed by acylglycerol lipase: PAS_chr3_0986; acylglycerol lipase: PAS_chr4_0086.

Triacylglycerol biosynthesis (module M00089, partly present)
Step 1: sn-Glycerol 3-phosphate => 1-Acyl-sn-glycerol 3-phosphate. sn-Glycerol 3-phosphate + Acyl-CoA <=> 1-Acyl-sn-glycerol 3-phosphate + CoA (R00851, EC 2.3.1.15). Catalysed by glycerol-3-phosphate O-acyltransferase / dihydroxyacetone phosphate acyltransferase: PAS_chr1-3_0081, PAS_chr3_0073.
Step 2: 1-Acyl-sn-glycerol 3-phosphate => Phosphatidate. Phosphatidate + CoA <=> 1-Acyl-sn-glycerol 3-phosphate + Acyl-CoA (R02241, EC 2.3.1.51). Catalysed by lysophosphatidate acyltransferase: PAS_chr1-3_0156; lysophospholipid acyltransferase: PAS_chr3_0271; TAG lipase / steryl ester hydrolase / phospholipase A2 / LPA acyltransferase: PAS_chr2-1_0466; 1-acylglycerol-3-phosphate O-acyltransferase: PAS_chr2-1_0835.
Step 3: Phosphatidate => 1,2-Diacyl-sn-glycerol. Phosphatidate + H2O <=> 1,2-Diacyl-sn-glycerol + Orthophosphate (R02239, EC 3.1.3.4). Catalysed by phosphatidate phosphatase LPIN: PAS_chr3_0512; diacylglycerol diphosphate phosphatase / phosphatidate phosphatase: PAS_chr1-1_0498, PAS_chr3_0198.
Step 4: 1,2-Diacyl-sn-glycerol => Triacylglycerol. Reaction R02251. No gene is listed for this step.

Further reactions
Glycerol => sn-Glycerol 3-phosphate. ATP + Glycerol <=> ADP + sn-Glycerol 3-phosphate (R00847, EC 2.7.1.30). Catalysed by glycerol kinase: PAS_chr4_0783.
1-Acylglycerol => 1,2-Diacyl-sn-glycerol. Acyl-CoA + 1-Acylglycerol <=> CoA + 1,2-Diacyl-sn-glycerol (R03755, EC 2.3.1.22). Catalysed by 2-acylglycerol O-acyltransferase 1: PAS_chr3_0218.
1,2-Diacyl-sn-glycerol => Triacylglycerol. Phospholipid + 1,2-Diacyl-sn-glycerol <=> Lysophospholipid + Triacylglycerol (R05333, EC 2.3.1.158). Catalysed by phospholipid:diacylglycerol acyltransferase: PAS_chr2-1_0878.
1-Acylglycerol => 1,2-Diacyl-sn-glycerol. 2,3-Dehydroacyl-CoA + 1-Acylglycerol <=> CoA + 1,2-Diacyl-sn-glycerol (R03756, EC 2.3.1.22). Catalysed by 2-acylglycerol O-acyltransferase 1: PAS_chr3_0218.
Glycerone => Glycerone phosphate. ATP + Glycerone <=> ADP + Glycerone phosphate (R01011, EC 2.7.1.29). Catalysed by triose/dihydroxyacetone kinase / FAD-AMP lyase (cyclizing): PAS_chr3_0841.
D-Glyceraldehyde <=> D-Glycerate. D-Glyceraldehyde + NAD+ + H2O <=> D-Glycerate + NADH + H+ (R01752, EC 1.2.1.3). Catalysed by aldehyde dehydrogenase (NAD+): PAS_chr1-4_0064, PAS_chr2-1_0453, PAS_chr2-1_0853, PAS_chr3_0987, PAS_chr4_0043, PAS_chr4_0254.
D-Glycerate => 3-Phospho-D-glycerate. ATP + D-Glycerate <=> ADP + 3-Phospho-D-glycerate (R01514, EC 2.7.1.31). Catalysed by D-glycerate 3-kinase: PAS_chr4_0938.
Glycerol <=> Glycerone. Glycerol + NADP+ <=> Glycerone + NADPH + H+ (R01039, EC 1.1.1.156). Catalysed by glycerol 2-dehydrogenase (NADP+): PAS_chr1-1_0360.
Glycerol <=> D-Glyceraldehyde. Glycerol + NADP+ <=> D-Glyceraldehyde + NADPH + H+ (R01041, EC 1.1.1.2). Catalysed by alcohol dehydrogenase (NADP+): PAS_chr1-1_0357, PAS_chr4_0576.

Modules complete in this genome
Acylglycerol degradation (M00098)
